A KEGG organism pathway
Organism: Campylobacter sputorum (Prokaryotes > Bacteria > Campylobacterota > Campylobacter)
Projected from a reference pathway through KEGG orthologs, so not all of it need apply to this organism.

[Reactions]
D-Lysine <=> 6-Amino-2-oxohexanoate. D-Lysine + 2-Oxo acid <=> 6-Amino-2-oxohexanoate + D-Amino acid (R02851, EC 2.6.1.21). Catalysed by D-alanine transaminase: CSF_0724.
4-Trimethylammoniobutanal => 4-Trimethylammoniobutanoate. 4-Trimethylammoniobutanal + NAD+ + H2O <=> 4-Trimethylammoniobutanoate + NADH + H+ (R03283, EC 1.2.1.3). Catalysed by aldehyde dehydrogenase (NAD+): aldB (CSF_0503).

Name of this pathway: Lysine degradation - Campylobacter sputorum
KEGG pathway cspf00310
Class: Metabolism > Amino acid metabolism
